Organism: Oryza brachyantha
Source: MapMan bin assignment (PLAZA 5.0)

Genes assigned to this bin (1):
- OB08G22580

MapMan bin: Amino acid metabolism > degradation > branched-chain amino acid > leucine > methylcrotonoyl-CoA carboxylase heterodimer > subunit beta
Identifier: 4.2.7.5.1.2
Parent bin: Amino acid metabolism > degradation > branched-chain amino acid > leucine > methylcrotonoyl-CoA carboxylase heterodimer
